A KEGG organism pathway
Organism: Actinotignum urinale (Prokaryotes > Bacteria > Actinomycetota > Actinotignum)
The steps and any description are KEGG's general ones. This genome's genes are matched to them by orthology.
Only part of this genome's gene assignments is listed here.

Reactions
  Propanoyl-CoA => (S)-Methylmalonyl-CoA. ATP + Propanoyl-CoA + HCO3- <=> ADP + Orthophosphate + (S)-Methylmalonyl-CoA (R01859, EC 6.4.1.3). Catalysed by propionyl-CoA carboxylase beta subunit: CJ184_005200; acetyl-CoA/propionyl-CoA/long-chain acyl-CoA carboxylase, biotin carboxylase, biotin carboxyl carrier protein: CJ184_005075, CJ184_005195.
  Propanoyl phosphate <=> Propanoyl-CoA. Propanoyl-CoA + Orthophosphate <=> Propanoyl phosphate + CoA (R00921, EC 2.3.1.8). Catalysed by phosphate acetyltransferase: pta (CJ184_005085).
  2-Oxobutanoate <=> Propanoyl-CoA. 2-Oxobutanoate + CoA <=> Propanoyl-CoA + Formate (R06987, EC 2.3.1.54). Catalysed by formate C-acetyltransferase: CJ184_005095.
  Enzyme N6-(dihydrolipoyl)lysine => Enzyme N6-(lipoyl)lysine. Enzyme N6-(dihydrolipoyl)lysine + NAD+ <=> Enzyme N6-(lipoyl)lysine + NADH + H+ (R07618, EC 1.8.1.4). Catalysed by dihydrolipoyl dehydrogenase: lpdA (CJ184_000095).
  Propanoate <=> Propanoyl phosphate. ATP + Propanoate <=> ADP + Propanoyl phosphate (R01353, EC 2.7.2.1). Catalysed by acetate kinase: CJ184_005080.
  Acetyl-CoA => Malonyl-CoA. ATP + Acetyl-CoA + HCO3- <=> ADP + Orthophosphate + Malonyl-CoA (R00742, EC 6.4.1.2). Catalysed by acetyl-CoA/propionyl-CoA/long-chain acyl-CoA carboxylase, biotin carboxylase, biotin carboxyl carrier protein: CJ184_005075, CJ184_005195.
  2-Hydroxybutanoic acid <=> 2-Oxobutanoate. 2-Hydroxybutanoic acid + NAD+ <=> 2-Oxobutanoate + NADH + H+ (R01000, EC 1.1.1.27). Catalysed by L-lactate dehydrogenase: CJ184_005265.
  Propane-1,2-diol <=> (S)-Lactaldehyde. Propane-1,2-diol + NAD+ <=> (S)-Lactaldehyde + NADH + H+ (R02257, EC 1.1.1.77). Catalysed by lactaldehyde reductase: fucO (CJ184_002170).
  (S)-Lactaldehyde <=> Methylglyoxal. (S)-Lactaldehyde + NADP+ <=> Methylglyoxal + NADPH + H+ (R02260, EC 1.1.1.283). Catalysed by methylglyoxal/glyoxal reductase: CJ184_002995.

This pathway is Propanoate metabolism - Actinotignum urinale.
KEGG pathway auu00640
Class: Metabolism > Carbohydrate metabolism
